A KEGG organism pathway
Organism: Microbacterium binotii (Prokaryotes > Bacteria > Actinomycetota > Microbacterium)
The steps and any description are KEGG's general ones. This genome's genes are matched to them by orthology.
Only part of this genome's gene assignments is listed here.

Genes:
- rnc (LXM64_07505): ribonuclease III [K03685; EC 3.1.26.3]
- orn (LXM64_07805): oligoribonuclease [K13288; EC 3.1.-.-]

This pathway is Ribosome biogenesis in eukaryotes - Microbacterium binotii.
KEGG pathway mbin03008
Class: Genetic Information Processing > Translation
